AGORA2 Clostridium papyrosolvens DSM 2782: genome-scale metabolic model of Clostridium papyrosolvens DSM 2782 (version 2.01)
AGORA2 reconstructs the metabolism of human-associated microbes: drafts from KBase/ModelSEED refined with the DEMETER pipeline (Heinken et al. 2023, PMID 36658342).

The model has 1106 reactions, 1011 metabolites and 738 genes. Metabolites by compartment: cytosol 877, extracellular space 134.

Subsystems (reactions, genes):
- Exchange/demand reaction: 144, 113
- Transport, extracellular: 138, 79
- Glycerophospholipid metabolism: 132, 42
- Fatty acid synthesis: 97, 24
- Cell wall biosynthesis: 46, 18
- Nucleotide interconversion: 39, 21
- Glycolysis/gluconeogenesis: 24, 24
- Vitamin B12 metabolism: 24, 12
- Valine, leucine, and isoleucine metabolism: 22, 16
- Folate metabolism: 21, 16
- Pentose phosphate pathway: 19, 27
- Methionine and cysteine metabolism: 18, 17
- Peptide metabolism: 18, 5
- Arginine and proline metabolism: 17, 22
- Pyruvate metabolism: 16, 31
- NAD metabolism: 16, 14
- Terpenoid backbone biosynthesis: 14, 11
- Citric acid cycle: 12, 11
- Ubiquinone and other terpenoid-quinone biosynthesis: 12, 2
- Pyrimidine synthesis: 12, 18
- Purine synthesis: 11, 9
- Aminosugar metabolism: 11, 18
- Reactions with no subsystem: 11, 13
- Phenylalanine metabolism: 11, 18
- Pyrimidine catabolism: 11, 8
- Fructose and mannose metabolism: 11, 13
- Tryptophan metabolism: 10, 10
- CoA synthesis: 10, 11
- Drug metabolism: 10, 4
- Vitamin B2 metabolism: 10, 11
- Glycine, serine, alanine, and threonine metabolism: 10, 11
- Histidine metabolism: 10, 10
- Butanoate metabolism: 8, 4
- Purine catabolism: 8, 7
- Pentose and glucuronate interconversions: 8, 10
- Thiamine metabolism: 8, 13
- Alanine and aspartate metabolism: 8, 15
- Propanoate metabolism: 7, 17
- Lysine metabolism: 6, 6
- Glutamate metabolism: 6, 9
- Starch and sucrose metabolism: 6, 6
- Galactose metabolism: 6, 15
- Vitamin B6 metabolism: 5, 7
- Urea cycle: 5, 4
- Plant polysaccharide degradation: 5, 3
- Heme synthesis: 5, 8
- Nucleotide salvage pathway: 4, 4
- Glutathione metabolism: 4, 8
- Cholesterol metabolism: 4, 6
- Inositol phosphate metabolism: 4, 3
- Sulfur metabolism: 3, 5
- Tyrosine metabolism: 3, 9
- Unassigned: 3, 2
- Fatty acid oxidation: 2, 24
- Biotin metabolism: 2, 4
- tRNA Charging: 2, 2
- Biosynthesis of siderophore group nonribosomal peptides: 2, 2
- Glyoxylate and dicarboxylate metabolism: 2, 5
- ROS detoxification: 2, 2
- Carbon fixation pathways in prokaryotes: 1, 1
- Aminobenzoate degradation: 1, 2
- Beta-alanine metabolism: 1, 1
- Heparan sulfate degradation: 1, 3
- Tetrahydrobiopterin metabolism: 1, 1
- Miscellaneous: 1, 0
- Squalene and cholesterol synthesis: 1, 1
- Nitrogen metabolism: 1, 3
- Naphthalene degradation: 1, 1
- Oxidative phosphorylation: 1, 2
- Nucleotide sugar metabolism: 1, 1